Peptidoglycan recycling in Polymorphospora rubra

Class: Cell wall biogenesis. Proteins placed by automatic annotation (unreviewed entries).

Member: anhydro-N-acetylmuramic acid kinase (EC 2.7.1.170). Genes: anmK (Prubr_73080, A0A810NAP0)
  1,6-anhydro-N-acetyl-beta-muramate + ATP + H2O = N-acetyl-D-muramate 6-phosphate + ADP + H(+) [RHEA:24952]
